TPO
Organism: Homo sapiens
Modification: phosphorylation
Evidence: text mining, prediction, high-throughput screens or automatic expansion of pathway diagrams; not curated as such by hand; the effect may be indirect
Protein name: Thyroid peroxidase

Proteins and sites reported downstream:
1. JAK2: Tyr813 [REACH, Sparser; PMID 26788993]